Organism: Fregetta grallaria. Proteins placed by automatic annotation (unreviewed entries).

Member: tRNA(Phe) 7-[(3-amino-3-carboxypropyl)-4-demethylwyosine(37)-N(4)]-methyltransferase (EC 2.1.1.282). Genes: Tyw3 (FREGRA_R11313, A0A7L3Z881)
  4-demethyl-7-[(3S)-3-amino-3-carboxypropyl]wyosine(37) in tRNA(Phe) + S-adenosyl-L-methionine = 7-[(3S)-3-amino-3-carboxypropyl]wyosine(37) in tRNA(Phe) + S-adenosyl-L-homocysteine + H(+) [RHEA:36635]
Member: tRNA(Phe) [7-(3-amino-3-carboxypropyl)wyosine(37)-O]-methyltransferase (EC 2.1.1.290); tRNA(Phe) {7-[3-amino-3-(methoxycarbonyl)propyl]wyosine(37)-N}-methoxycarbonyltransferase (EC 2.3.1.231). Genes: Lcmt2 (FREGRA_R08620, A0A7L3Z3P7)
  7-[(3S)-3-amino-3-carboxypropyl]wyosine(37) in tRNA(Phe) + S-adenosyl-L-methionine = 7-[(3S)-(3-amino-3-methoxycarbonyl)propyl]wyosine(37) in tRNA(Phe) + S-adenosyl-L-homocysteine [RHEA:36903]
  7-[(3S)-(3-amino-3-methoxycarbonyl)propyl]wyosine(37) in tRNA(Phe) + S-adenosyl-L-methionine + CO2 = wybutosine(37) in tRNA(Phe) + S-adenosyl-L-homocysteine + 2 H(+) [RHEA:37119]

Pathway: wybutosine-tRNA(Phe) biosynthesis (trna modification) in Fregetta grallaria.
